Organism: Chondrus crispus
Source: MapMan bin assignment (Mercator4 X4, Ensembl Plants 39)

Genes assigned to this bin (1):
- CHC_T00002195001 (hypothetical protein)

MapMan bin: DNA damage response > DNA repair mechanisms > nucleotide excision repair (NER) > multifunctional TFIIh complex > SSL1/GTF2H2 subunit
Identifier: 14.5.3.3.2
Parent bin: DNA damage response > DNA repair mechanisms > nucleotide excision repair (NER) > multifunctional TFIIh complex
